One subsystem of AGORA2 Fusobacterium ulcerans 12 1B, a genome-scale metabolic model of Fusobacterium ulcerans 12 1B, version 2.01: 8 reactions and 16 genes.

reaction | equation | compartment | EC | gene rule | PMID
2-dehydro-3-deoxygalactonokinase | 2-Dehydro-3-deoxy-D-galactonate + ATP → 2-Dehydro-3-deoxy-D-galactonate 6-phosphate + ADP + H+ | cytosol | 2.7.1.58 | HMPREF0402_RS13345 | -
2-dehydro-3-deoxy-6-phosphogalactonate aldolase | 2-Dehydro-3-deoxy-D-galactonate 6-phosphate ⇌ Glyceraldehyde 3-phosphate + Pyruvate | cytosol | 4.1.2.21 | HMPREF0402_RS14005 | -
Tagatose-bisphosphate aldolase | D-Tagatose 1,6-biphosphate ⇌ Dihydroxyacetone phosphate + Glyceraldehyde 3-phosphate | cytosol | 4.1.2.40 | HMPREF0402_RS15630 | -
Galactokinase | ATP + D-Galactose → ADP + D-galactopyranose 1-phosphate + H+ | cytosol | 2.7.1.6 | WP_008698015.1 or HMPREF0402_RS13870 | -
Galactose-1-Phosphate Uridylyltransferase | D-galactopyranose 1-phosphate + H+ + UTP ⇌ Diphosphate + UDP-D-galactose(2-) | cytosol | 2.7.7.10, 2.7.7.64 | HMPREF0402_RS13865 or WP_008698016.1 | -
UDPglucose 4-Epimerase | UDPglucose ⇌ UDP-D-galactose(2-) | cytosol | 5.1.3.2 | HMPREF0402_RS10105 or HMPREF0402_RS03060 or WP_008697653.1 or HMPREF0402_RS10110 or HMPREF0402_RS13860 or HMPREF0402_RS02060 | -
UTP-Glucose-1-Phosphate Uridylyltransferase | D-Glucose 1-phosphate + H+ + UTP ⇌ Diphosphate + UDPglucose | cytosol | 2.7.7.9 | HMPREF0402_RS03875 or WP_008695785.1 | -
1,4-Lactone hydroxyacylhydrolase | 1,4-Lactone + H2O ⇌ 4-Hydroxyacid + H+ | cytosol | - | WP_008699065.1 | -

Genes: HMPREF0402_RS13345, HMPREF0402_RS14005, WP_008698015.1, HMPREF0402_RS13870, HMPREF0402_RS13865, WP_008698016.1, HMPREF0402_RS03875, WP_008695785.1, WP_008699065.1, HMPREF0402_RS15630, HMPREF0402_RS10105, HMPREF0402_RS03060, WP_008697653.1, HMPREF0402_RS10110, HMPREF0402_RS13860, HMPREF0402_RS02060

Subsystem: Galactose metabolism